RNA processing > RNA surveillance > mRNA deadenylation-dependent decay > XRN4-exoribonuclease cofactor (LARP1)
Digitaria exilis, MapMan bin assignment (PLAZA 5.0)

Identifier: 16.4.2.4
Parent bin: RNA processing > RNA surveillance > mRNA deadenylation-dependent decay

Genes assigned to this bin (2):
- Dexi5A01G0012090
- Dexi5B01G0012410
